Tricarboxylic acid cycle in Polynucleobacter cosmopolitanus

Class: Carbohydrate metabolism. Proteins placed by automatic annotation (unreviewed entries).

Sub-pathway: isocitrate from oxaloacetate
Step 1 of 2: citrate synthase (unknown stereospecificity) (EC 2.3.3.16); citrate (Si)-synthase (EC 2.3.3.1). Genes: gltA (AOC33_06210, A0A229FSA5)
  oxaloacetate + acetyl-CoA + H2O = citrate + CoA + H(+) [RHEA:16845]
Step 2 of 2: aconitate hydratase (EC 4.2.1.3); 2-methylisocitrate dehydratase (EC 4.2.1.99). Genes: acnB (AOC33_06045, A0A229FT71)
  citrate = D-threo-isocitrate [RHEA:10336]
  (2S,3R)-3-hydroxybutane-1,2,3-tricarboxylate = 2-methyl-cis-aconitate + H2O [RHEA:17941]

Sub-pathway: succinate from succinyl-CoA (ligase route)
Step 1 of 1: succinate--CoA ligase (ADP-forming) (EC 6.2.1.5); succinate--CoA ligase (GDP-forming) (EC 6.2.1.4). Genes: sucC (AOC33_00985, A0A229FUN9), sucD (AOC33_00980, A0A229FUT3)
  succinate + ATP + CoA = succinyl-CoA + ADP + phosphate [RHEA:17661]
  GTP + succinate + CoA = succinyl-CoA + GDP + phosphate [RHEA:22120]

Sub-pathway: fumarate from succinate (eukaryal route)
Step 1 of 1: succinate dehydrogenase (EC 1.3.5.1). Genes: AOC33_06225 (A0A229FSJ0)
  a quinone + succinate = fumarate + a quinol [RHEA:40523]

Not placed at a step:
Other members. Genes: sdhD (AOC33_06230, A0A229FSD3)
